# JAK-STAT signaling pathway - Puma concolor (puma)
KEGG pathway pcoo04630
Organism: Puma concolor (puma) (Eukaryotes > Animals > Mammals > Carnivora)
Derived from the reference map by orthology, which does not show that the pathway is active here.
Class: Environmental Information Processing > Signal transduction

The Janus kinase/signal transducers and activators of transcription (JAK/STAT) pathway is one of a handful of pleiotropic cascades used to transduce a multitude of signals for development and homeostasis in animals, from humans to flies. In mammals, the JAK/STAT pathway is the principal signaling mechanism for a wide array of cytokines and growth factors. Following the binding of cytokines to their cognate receptor, STATs are activated by members of the JAK family of tyrosine kinases. Once activated, they dimerize and translocate to the nucleus and modulate the expression of target genes. In addition to the activation of STATs, JAKs mediate the recruitment of other molecules such as the MAP kinases, PI3 kinase etc. These molecules process downstream signals via the Ras-Raf-MAP kinase and PI3 kinase pathways which results in the activation of additional transcription factors.

[Interactions and regulation (reference wiring, genes placed by orthology)]
IL2 group (IL2, IL4, IL7, IL9, IL15, IL21, TSLP) activates the complex of IL2RA group (IL2RA, IL2RB, IL2RG, IL4R, IL7R, IL9R, IL15RA, IL21R, CRLF2, 112850979 [TSLPR]) + JAK1/JAK3.
The complex of IL2RA group + JAK1/JAK3 activates STAT1 group (STAT1, STAT3, STAT6, 112853998 [STAT5A]) by phosphorylation.
STAT1 group changes state to STAT1 group.
STAT1 group induces expression of CISH, SOCS2 group (SOCS2, SOCS4, SOCS5, SOCS7, SOCS6), BCL2, BCL2L1, MCL1, MYC, CCND2/CCND3, CDKN1A, AOX1 and GFAP.
CISH inhibits STAT1 group, 112853998 [STAT5A], STAT1/STAT3/STAT6, STAT3, STAT3/STAT4, STAT3/112853998 [STAT5A], STAT1/STAT2 and STAT1/STAT3.
STAT3 changes state to STAT3.
STAT3 induces expression of CISH, SOCS2 group, BCL2, BCL2L1, MCL1, MYC, CCND2/CCND3, CDKN1A, AOX1 and GFAP.
SOCS2 group inhibits JAK1/JAK3, JAK2, the complex of JAK1/JAK2 + TYK2, the complex of JAK1/JAK3 + TYK2, the complex of JAK2 + TYK2, the complex of JAK1 + TYK2 and JAK1/JAK2.
JAK1/JAK3 activates PTPN11/112848412 [PTPN11] and PIK3CD group (PIK3CD, PIK3CB, PIK3CA, PIK3R1, PIK3R3) by phosphorylation.
PIK3CD group indirectly activates AKT2/AKT3.
AKT2/AKT3 indirectly activates MTOR.
The complex of JAK1/JAK3 + TYK2 activates PTPN11/112848412 [PTPN11] and PIK3CD group by phosphorylation.
The complex of JAK1/JAK2 + TYK2 activates PTPN11/112848412 [PTPN11] and PIK3CD group by phosphorylation.
JAK2 activates PTPN11/112848412 [PTPN11] and PIK3CD group by phosphorylation.
The complex of JAK1 + TYK2 activates PTPN11/112848412 [PTPN11] and PIK3CD group by phosphorylation.
The complex of JAK2 + TYK2 activates PTPN11/112848412 [PTPN11] and PIK3CD group by phosphorylation.
JAK1/JAK2 activates PTPN11/112848412 [PTPN11] and PIK3CD group by phosphorylation.
STAT1/STAT3/STAT6 changes state to STAT1/STAT3/STAT6.
STAT1/STAT3/STAT6 induces expression of CISH, SOCS2 group, BCL2, BCL2L1, MCL1, MYC, CCND2/CCND3, CDKN1A, AOX1 and GFAP.
112853998 [STAT5A] changes state to 112853998 [STAT5A].
112853998 [STAT5A] induces expression of CISH, SOCS2 group, BCL2, BCL2L1, MCL1, MYC, CCND2/CCND3, CDKN1A, AOX1 and GFAP.
STAT1/STAT2 changes state to STAT1/STAT2.
STAT1/STAT2 induces expression of CISH, SOCS2 group, BCL2, BCL2L1, MCL1, MYC, CCND2/CCND3, CDKN1A, AOX1 and GFAP.
STAT3/112853998 [STAT5A] changes state to STAT3/112853998 [STAT5A].
STAT3/112853998 [STAT5A] induces expression of CISH, SOCS2 group, BCL2, BCL2L1, MCL1, MYC, CCND2/CCND3, CDKN1A, AOX1 and GFAP.
STAT3/STAT4 changes state to STAT3/STAT4.
STAT3/STAT4 induces expression of CISH, SOCS2 group, BCL2, BCL2L1, MCL1, MYC, CCND2/CCND3, CDKN1A, AOX1 and GFAP.
STAT1/STAT3 changes state to STAT1/STAT3.
STAT1/STAT3 induces expression of CISH, SOCS2 group, BCL2, BCL2L1, MCL1, MYC, CCND2/CCND3, CDKN1A, AOX1 and GFAP.
STAT1/STAT3 changes state to STAT1/STAT3.
STAT1/STAT3 induces expression of CISH, SOCS2 group, BCL2, BCL2L1, MCL1, MYC, CCND2/CCND3, CDKN1A, AOX1 and GFAP.
PTPN2 inhibits JAK1/JAK3, JAK2, the complex of JAK1/JAK2 + TYK2, the complex of JAK1/JAK3 + TYK2, the complex of JAK2 + TYK2, the complex of JAK1 + TYK2 and JAK1/JAK2 by dephosphorylation.
PTPN6 inhibits JAK1/JAK3, JAK2, the complex of JAK1/JAK2 + TYK2, the complex of JAK1/JAK3 + TYK2, the complex of JAK2 + TYK2, the complex of JAK1 + TYK2 and JAK1/JAK2 by dephosphorylation.
STAM2/STAM activates JAK1/JAK3, JAK2, the complex of JAK1/JAK2 + TYK2, the complex of JAK1/JAK3 + TYK2, the complex of JAK2 + TYK2, the complex of JAK1 + TYK2 and JAK1/JAK2.
IL3/IL5/CSF2 activates the complex of JAK2 + IL3RA group (IL3RA, IL5RA, CSF2RA, CSF2RB, 112871705 [CSF2RA]).
The complex of JAK2 + IL3RA group activates 112853998 [STAT5A] by phosphorylation.
IL6 group (IL6, IL11, IL13, IL27, IL31, OSM, LIF, CNTF, CTF1, CLCF1) activates the complex of JAK1/JAK2 + IL4R group (IL4R, IL6R, IL6ST, IL11RA, IL13RA1, IL13RA2, IL27RA, IL31RA, OSMR, LIFR, CNTFR) + TYK2.
The complex of JAK1/JAK2 + IL4R group + TYK2 activates STAT1/STAT3/STAT6 by phosphorylation.
IL10 group (IL10, IL19, IL22, IL20, IL24, IL26) activates the complex of IL10RA group (IL10RA, IL10RB, IL20RA, IL20RB, IL22RA1, IL22RA2) + JAK1/JAK3 + TYK2.
The complex of IL10RA group + JAK1/JAK3 + TYK2 activates STAT3 by phosphorylation.
PTPN2 inhibits STAT1 group, 112853998 [STAT5A], STAT1/STAT3/STAT6, STAT3, STAT3/STAT4, STAT3/112853998 [STAT5A], STAT1/STAT2 and STAT1/STAT3 by dephosphorylation.
PIAS1/PIAS2/PIAS3 inhibits STAT1 group, 112853998 [STAT5A], STAT1/STAT3/STAT6, STAT3, STAT3/STAT4, STAT3/112853998 [STAT5A], STAT1/STAT2 and STAT1/STAT3.
IL12A/IL12B/IL23A activates the complex of JAK2 + IL12RB1/IL12RB2/IL23R + TYK2.
The complex of JAK2 + IL12RB1/IL12RB2/IL23R + TYK2 activates STAT3/STAT4 by phosphorylation.
GH1 group (GH1, PRL, THPO, CSF3, LEP) activates the complex of JAK2 + EPOR group (EPOR, GHR, PRLR, MPL, CSF3R, LEPR).
The complex of JAK2 + EPOR group activates STAT3/112853998 [STAT5A] by phosphorylation.
IFNB1 group (IFNB1, IFNE, IFNK, 112849322 [IFNA], 112857196 [IFNA], 112851079 [IFNL1], 112869255 [IFNL1], 112851300 [IFNL2_3], 112851301 [IFNL2_3], 112857094 [IFNW]) activates the complex of JAK1 + IFNAR1 group (IFNAR1, IFNAR2, IFNLR1, IL10RB) + TYK2.
The complex of JAK1 + IFNAR1 group + TYK2 activates STAT1/STAT2 by phosphorylation.
CREBBP/EP300 activates STAT1 group, 112853998 [STAT5A], STAT1/STAT3/STAT6, STAT3, STAT3/STAT4, STAT3/112853998 [STAT5A], STAT1/STAT2 and STAT1/STAT3.
FHL1 ubiquitinates STAT1 group, 112853998 [STAT5A], STAT1/STAT3/STAT6, STAT3, STAT3/STAT4, STAT3/112853998 [STAT5A], STAT1/STAT2 and STAT1/STAT3.
IFNG activates the complex of JAK1/JAK2 + IFNGR1/IFNGR2.
The complex of JAK1/JAK2 + IFNGR1/IFNGR2 activates STAT1/STAT3 by phosphorylation.
EGF/PDGFB activates the complex of JAK1/JAK2 + EGFR/PDGFRA/PDGFRB.
The complex of JAK1/JAK2 + EGFR/PDGFRA/PDGFRB activates STAT1/STAT3 by phosphorylation.
IRF9 binds STAT1/STAT2.
The complex of GRB2 + PTPN11/112848412 [PTPN11] activates SOS2/SOS1.

[Genes]
AOX1 (112866664): aldehyde oxidase 2-like [K00157; EC 1.2.3.1]
PIK3CD (112848856): phosphatidylinositol 4,5-bisphosphate 3-kinase catalytic subunit delta isoform [K00922; EC 2.7.1.153]
PIK3CB (112849397): phosphatidylinositol 4,5-bisphosphate 3-kinase catalytic subunit beta isoform [K00922; EC 2.7.1.153]
PIK3CA (112849524): phosphatidylinositol 4,5-bisphosphate 3-kinase catalytic subunit alpha isoform [K00922; EC 2.7.1.153]
BCL2 (112868295): LOW QUALITY PROTEIN: apoptosis regulator Bcl-2 [K02161]
MCL1 (112848641): myeloid leukemia cell differntiation protein MCL-1 [K02539]
PIK3R1 (112861619): phosphatidylinositol 3-kinase regulatory subunit alpha isoform X1 [K02649]
PIK3R3 (112868847): phosphoinositide-3-kinase regulatory subunit alpha/beta/delta [K02649]
SOS2 (112855446): son of sevenless homolog 2 [K03099]
SOS1 (112864130): son of sevenless homolog 1 [K03099]
EGF (112858016): pro-epidermal growth factor isoform X1 [K04357]
EGFR (112860068): epidermal growth factor receptor [K04361; EC 2.7.10.1]
PDGFRA (112858116): platelet-derived growth factor receptor alpha isoform X1 [K04363; EC 2.7.10.1]
GRB2 (112864567): growth factor receptor-bound protein 2 isoform X1 [K04364]
RAF1 (112859466): RAF proto-oncogene serine/threonine-protein kinase isoform X1 [K04366; EC 2.7.11.1]
MYC (112859511): myc proto-oncogene protein [K04377]
JAK2 (112868696): tyrosine-protein kinase JAK2 [K04447; EC 2.7.10.2]
AKT2 (112851313): RAC-beta serine/threonine-protein kinase [K04456; EC 2.7.11.1]
AKT3 (112863208): RAC-gamma serine/threonine-protein kinase [K04456; EC 2.7.11.1]
CREBBP (112853175): CREB-binding protein [K04498; EC 2.3.1.48]
EP300 (112863262): histone acetyltransferase p300 [K04498; EC 2.3.1.48]
BCL2L1 (112869207): bcl-2-like protein 1 isoform X1 [K04570]
IFNG (112863468): interferon gamma [K04687]
STAT3 (112853996): signal transducer and activator of transcription 3 [K04692]
IRF9 (112855980): interferon regulatory factor 9 [K04693]
SOCS2 (112863540): suppressor of cytokine signaling 2 [K04695]
SOCS4 (112856019): suppressor of cytokine signaling 4 [K04697]
SOCS5 (112869269): suppressor of cytokine signaling 5 [K04698]
SOCS7 (112854038): suppressor of cytokine signaling 6/7 [K04699]
SOCS6 (112868405): suppressor of cytokine signaling 6/7 [K04699]
CISH (112852736): cytokine inducible SH2-containing protein [K04701]
STAM2 (112865926): signal transducing adaptor molecule [K04705]
STAM (112867374): signal transducing adaptor molecule [K04705]
PIAS1 (112856090): E3 SUMO-protein ligase PIAS1 [K04706; EC 2.3.2.-]
IL3 (112860682): interleukin-3 [K04736]
IL3RA (112871662): interleukin-3 receptor subunit alpha [K04737]
CSF2RB (112863884): cytokine receptor common subunit beta [K04738]
IL6R (112851720): LOW QUALITY PROTEIN: interleukin-6 receptor subunit alpha [K05055]
IL11RA (112871232): interleukin 11 receptor alpha [K05056]
OSMR (112861176): oncostatin M receptor [K05057]
LIFR (112861372): leukemia inhibitory factor receptor [K05058]
CNTFR (112872188): ciliary neurotrophic factor receptor [K05059]
IL6ST (112860883): interleukin-6 receptor subunit beta isoform X1 [K05060]
CSF3R (112863097): granulocyte colony-stimulating factor receptor [K05061]
LEPR (112871740): leptin receptor [K05062]
IL12RB1 (112852391): interleukin-12 receptor subunit beta-1 [K05063]
IL12RB2 (112872003): interleukin-12 receptor subunit beta-2 isoform X1 [K05064]
IL23R (112872049): interleukin-23 receptor [K05065]
CSF2RA (112871663): granulocyte-macrophage colony-stimulating factor receptor subunit alpha [K05066]
112871705: granulocyte-macrophage colony-stimulating factor receptor subunit alpha-like [K05066]
IL5RA (112858319): interleukin-5 receptor subunit alpha [K05067]
IL2RA (112867999): interleukin-2 receptor subunit alpha [K05068]
IL2RB (112863752): LOW QUALITY PROTEIN: interleukin-2 receptor subunit beta [K05069]
IL2RG (112871236): cytokine receptor common subunit gamma [K05070]
IL4R (112856560): interleukin-4 receptor subunit alpha [K05071]
IL7R (112861072): interleukin-7 receptor subunit alpha isoform X1 [K05072]
IL9R (112860031): interleukin-9 receptor [K05073]
IL15RA (112868000): interleukin-15 receptor subunit alpha [K05074]
IL21R (112856544): interleukin-21 receptor [K05075]
IL13RA1 (112870604): interleukin-13 receptor subunit alpha-1 [K05076]
IL13RA2 (112870664): interleukin-13 receptor subunit alpha-2 [K05077]
112850979: thymic stromal-derived lymphopoietin receptor [K05078]
CRLF2 (112871673): thymic stromal-derived lymphopoietin receptor [K05078]
EPOR (112852281): erythropoietin receptor [K05079]
GHR (112860917): growth hormone receptor [K05080]
PRLR (112861054): prolactin receptor [K05081]
MPL (112872076): thrombopoietin receptor isoform X1 [K05082]
PDGFRB (112860921): platelet-derived growth factor receptor beta isoform X1 [K05089; EC 2.7.10.1]
IFNAR1 (112849641): interferon alpha/beta receptor 1 [K05130]
IFNAR2 (112849290): interferon alpha/beta receptor 2 [K05131]
IFNGR1 (112861963): interferon gamma receptor 1 [K05132]
IFNGR2 (112849760): interferon gamma receptor 2 [K05133]
IL10RA (112865854): interleukin-10 receptor subunit alpha [K05134]
IL10RB (112849292): interleukin-10 receptor subunit beta [K05135]
IL20RA (112862373): interleukin 20 receptor alpha [K05136]
IL20RB (112850021): interleukin 20 receptor beta [K05137]
IL22RA1 (112848656): interleukin 22 receptor alpha 1 [K05138]
IL22RA2 (112862530): interleukin 22 receptor alpha 2 [K05139]
IFNLR1 (112862352): interferon lambda receptor 1 [K05140]
IL6 (112866659): interleukin-6 [K05405]
IL12A (112849717): interleukin-12 subunit alpha [K05406]
112849322: interferon alpha-2-like [K05414]
112857196: interferon beta-like [K05414]
IFNB1 (112849621): interferon beta [K05415]
IL11 (112850933): interleukin-11 [K05417]
OSM (112870209): oncostatin-M [K05418]
LIF (112870416): leukemia inhibitory factor [K05419]
CNTF (112866064): ciliary neurotrophic factor [K05420]
CLCF1 (112851964): LOW QUALITY PROTEIN: cardiotrophin-like cytokine factor 1 [K05421]
CSF3 (112854147): granulocyte colony-stimulating factor [K05423]
LEP (112866782): leptin [K05424]
IL12B (112861083): interleukin-12 subunit beta [K05425]
IL23A (112863908): interleukin-23 subunit alpha [K05426]
CSF2 (112861409): granulocyte-macrophage colony-stimulating factor [K05427]
IL5 (112861258): interleukin-5 [K05428]
IL2 (112858002): interleukin-2 [K05429]
IL4 (112861021): interleukin-4 [K05430]
IL7 (112859431): interleukin-7 isoform X1 [K05431]
IL9 (112861454): interleukin-9 [K05432]
IL15 (112858476): interleukin-15 [K05433]
IL21 (112858959): interleukin-21 [K05434]
IL13 (112860679): interleukin-13 [K05435]
TSLP (112860539): LOW QUALITY PROTEIN: thymic stromal lymphopoietin [K05436]
GH1 (112864677): somatotropin [K05438]
PRL (112853568): prolactin [K05439]
112857094: LOW QUALITY PROTEIN: interferon omega-1-like [K05440]
IFNK (112851243): LOW QUALITY PROTEIN: interferon kappa [K05441]
IFNE (112864603): interferon epsilon [K05442]
IL10 (112857775): interleukin-10 [K05443]
IL19 (112857869): interleukin-19 [K05444]
IL22 (112863817): interleukin-22 [K05445]
IL26 (112863924): interleukin-26 [K05446]
112851079: interferon lambda-1-like isoform X1 [K05447]
112869255: interferon lambda-1-like [K05447]
GFAP (112854065): glial fibrillary acidic protein [K05640]
PTPN6 (112867900): tyrosine-protein phosphatase non-receptor type 6 [K05697; EC 3.1.3.48]
CDKN1A (112862831): cyclin-dependent kinase inhibitor 1 [K06625]
THPO (112850179): LOW QUALITY PROTEIN: thrombopoietin [K06854]
MTOR (112848905): serine/threonine-protein kinase mTOR [K07203; EC 2.7.11.1]
112848412: tyrosine-protein phosphatase non-receptor type 11-like [K07293; EC 3.1.3.48]
PTPN11 (112870329): tyrosine-protein phosphatase non-receptor type 11 [K07293; EC 3.1.3.48]
CCND2 (112867915): G1/S-specific cyclin-D2 [K10151]
CCND3 (112862913): G1/S-specific cyclin-D3 isoform X1 [K10152]
JAK1 (112871857): tyrosine-protein kinase JAK1 [K11217; EC 2.7.10.2]
JAK3 (112852387): LOW QUALITY PROTEIN: tyrosine-protein kinase JAK3 [K11218; EC 2.7.10.2]
TYK2 (112852708): non-receptor tyrosine-protein kinase TYK2 [K11219; EC 2.7.10.2]
STAT1 (112869860): signal transducer and activator of transcription 1-alpha/beta isoform X1 [K11220]
STAT2 (112863559): signal transducer and activator of transcription 2 isoform X1 [K11221]
STAT4 (112868399): signal transducer and activator of transcription 4 [K11222]
112853998: signal transducer and activator of transcription 5A [K11223]
STAT6 (112863244): signal transducer and activator of transcription 6 isoform X1 [K11225]
FHL1 (112870919): four and a half LIM domains protein 1 [K14365]
PIAS2 (112868441): E3 SUMO-protein ligase PIAS2 [K16063; EC 2.3.2.-]
PIAS3 (112848436): E3 SUMO-protein ligase PIAS3 [K16064; EC 2.3.2.-]
PDGFB (112863445): platelet-derived growth factor subunit B [K17386]
PTPN2 (112868109): tyrosine-protein phosphatase non-receptor type 2 isoform X1 [K18026; EC 3.1.3.48]
IL27RA (112852311): LOW QUALITY PROTEIN: interleukin-27 receptor subunit alpha [K19598]
IL27 (112856416): interleukin-27 subunit alpha [K22629]
IL31RA (112860600): interleukin 31 receptor subunit alpha [K22630]
IL31 (112870513): interleukin-31 [K22631]
IL20 (112857689): interleukin-20 [K22667]
IL24 (112857688): interleukin-24 [K22668]
112851300: LOW QUALITY PROTEIN: interferon lambda-3-like [K22669]
112851301: interferon lambda-3-like [K22669]
CTF1 (112856221): cardiotrophin-1 [K24382]
